Carnitine metabolism in Limimaricola cinnabarinus LL-001

Class: Amine and polyamine metabolism. Proteins placed by automatic annotation (unreviewed entries).

Member: carnitine 3-dehydrogenase (EC 1.1.1.108). Genes: MBELCI_0191 (U3A8Y6)
  carnitine + NAD(+) = 3-dehydrocarnitine + NADH + H(+) [RHEA:19265]
